Nicotinate and nicotinamide metabolism - Chlorobaculum tepidum
KEGG pathway cte00760
Organism: Chlorobaculum tepidum (Prokaryotes > Bacteria > Chlorobiota > Chlorobaculum)
Projected from a reference pathway through KEGG orthologs, so not all of it need apply to this organism.
Class: Metabolism > Metabolism of cofactors and vitamins

## NAD biosynthesis, aspartate => quinolinate => NAD (module M00115, complete in this genome)
1. L-Aspartate => Iminoaspartate. L-Aspartate + Oxygen <=> Iminoaspartate + Hydrogen peroxide (R00481, EC 1.4.3.16). Catalysed by L-aspartate oxidase: nadB (CT0561).
2. Iminoaspartate => Quinolinate. Quinolinate + 2 H2O + Orthophosphate <=> Iminoaspartate + Glycerone phosphate (R04292, EC 2.5.1.72). Catalysed by quinolinate synthase: nadA (CT0570).
3. Quinolinate => Nicotinate D-ribonucleotide. Nicotinate D-ribonucleotide + Diphosphate + CO2 <=> Quinolinate + 5-Phospho-alpha-D-ribose 1-diphosphate (R03348, EC 2.4.2.19). Catalysed by nicotinate-nucleotide pyrophosphorylase (carboxylating): nadC (CT1936).
4. Nicotinate D-ribonucleotide <=> Deamino-NAD+. ATP + Nicotinate D-ribonucleotide <=> Diphosphate + Deamino-NAD+ (R03005, EC 2.7.7.18). Catalysed by nicotinate-nucleotide adenylyltransferase: nadD (CT0016).
5. Deamino-NAD+ => NAD+. ATP + Deamino-NAD+ + Ammonia <=> AMP + Diphosphate + NAD+ (R00189, EC 6.3.1.5). Catalysed by NAD+ synthase: nadE (CT0560).

## Further reactions
Succinate semialdehyde => Succinate. Succinate semialdehyde + NAD+ + H2O <=> Succinate + NADH + H+ (R00713, EC 1.2.1.16). Catalysed by succinate-semialdehyde dehydrogenase / glutarate-semialdehyde dehydrogenase: CT1573.
Succinate semialdehyde => Succinate. Succinate semialdehyde + NADP+ + H2O <=> Succinate + NADPH + H+ (R00714, EC 1.2.1.16, 1.2.1.79). Catalysed by succinate-semialdehyde dehydrogenase / glutarate-semialdehyde dehydrogenase: CT1573.
Nicotinate D-ribonucleotide => Nicotinate D-ribonucleoside. Nicotinate D-ribonucleotide + H2O <=> Nicotinate D-ribonucleoside + Orthophosphate (R03346, EC 3.1.3.5). Catalysed by 5'/3'-nucleotidase: surE (CT1557).
Nicotinate D-ribonucleoside <=> Nicotinate. Nicotinate D-ribonucleoside + Orthophosphate <=> Nicotinate + alpha-D-Ribose 1-phosphate + H+ (R02295, EC 2.4.2.1). Catalysed by purine-nucleoside phosphorylase: deoD (CT1815).
Nicotinamide D-ribonucleotide <=> NAD+. ATP + Nicotinamide D-ribonucleotide <=> Diphosphate + NAD+ (R00137, EC 2.7.7.18). Catalysed by nicotinate-nucleotide adenylyltransferase: nadD.
NAD+ => NADP+. ATP + NAD+ <=> ADP + NADP+ (R00104, EC 2.7.1.23). Catalysed by NAD+ kinase: CT0085.
Nicotinamide D-ribonucleotide => Nicotinamide-beta-riboside. Nicotinamide D-ribonucleotide + H2O <=> Nicotinamide-beta-riboside + Orthophosphate (R02323, EC 3.1.3.5). Catalysed by 5'/3'-nucleotidase: surE.
Nicotinamide-beta-riboside <=> Nicotinamide. Nicotinamide-beta-riboside + Orthophosphate <=> Nicotinamide + alpha-D-Ribose 1-phosphate (R02294, EC 2.4.2.1). Catalysed by purine-nucleoside phosphorylase: deoD.

## Compounds on the reference map, across all species
NAD+; NADP+; Pyruvate; Succinate; L-Aspartate; Glycerone phosphate; Fumarate; Nicotinamide; Propanoate; Succinate semialdehyde; Nicotinate; 4-Aminobutanoate; Nicotinamide D-ribonucleotide; Nicotine; Deamino-NAD+; 2,3-Dimethylmaleate; 6-Hydroxynicotinate; (S)-6-Hydroxynicotine; 2,5-Dihydroxypyridine; Nicotinate D-ribonucleotide; 6-Hydroxypseudooxynicotine; Maleic acid; Maleamate; Methylitaconate; 1-Methylnicotinamide; 2-Methyleneglutarate; (R)-6-Hydroxynicotine; 2,6-Dihydroxypyridine; Nicotinamide-beta-riboside; 2,3,6-Trihydroxypyridine; (2R,3S)-2,3-Dimethylmalate; Quinolinate; 6-Oxo-1,4,5,6-tetrahydronicotinate; Nicotinurate; Iminoaspartate; Nicotinate D-ribonucleoside; N1-Methyl-2-pyridone-5-carboxamide; N1-Methyl-4-pyridone-5-carboxamide; 1-Methylpyrrolinium; 2,6-Dihydroxynicotinate; 2,6-Dihydroxypseudooxynicotine; 4-Methylaminobutyrate; 2,6-Dihydroxy-N-methylmyosmine; Blue pigment; 2-Formylglutarate; (R)-Nicotine; (S)-2-(Hydroxymethyl)glutarate; N-Formylmaleamic acid; 4-Oxo-1-(3-pyridyl)-1-butanone; 3-Succinoylpyridine; 6-Hydroxy-3-succinoylpyridine; Pseudooxynicotine; 3,3'-Bipyridine-2,2',5,5',6,6'-hexol; 5-(N-Methyl-4,5-dihydro-1H-pyrrol-2-yl)pyridin-2-ol; N-Methylmyosmine

## Modules complete in this genome
NAD biosynthesis, aspartate => quinolinate => NAD (M00115)

## Related pathways
Citrate cycle (TCA cycle); Alanine, aspartate and glutamate metabolism; Tryptophan metabolism; Pyruvate metabolism; C5-Branched dibasic acid metabolism
